Isopentenyl diphosphate biosynthesis via DXP pathway in Levilactobacillus suantsaiihabitans

Class: Isoprenoid biosynthesis. Proteins placed by automatic annotation (unreviewed entries).

Sub-pathway: isopentenyl diphosphate from 1-deoxy-D-xylulose 5-phosphate
Step 3 of 6: 4-(cytidine 5'-diphospho)-2-C-methyl-D-erythritol kinase (EC 2.7.1.148). Genes: ispE (EGT51_11240, A0A4Z0J7A6)
  4-CDP-2-C-methyl-D-erythritol + ATP = 4-CDP-2-C-methyl-D-erythritol 2-phosphate + ADP + H(+) [RHEA:18437]
